MapMan bin: Protein modification > glycosylation > N-linked glycosylation > complex N-glycan maturation > alpha-1,4-fucosyltransferase
Species: Cucumis sativus L.
Database: MapMan bin assignment (PLAZA 5.0)
Identifier: 18.1.1.6.10
Parent bin: Protein modification > glycosylation > N-linked glycosylation > complex N-glycan maturation

Genes assigned to this bin (1):
- CsaV3_6G004710
